Isopentenyl diphosphate biosynthesis via mevalonate pathway in Antrodiella citrinella

Class: Isoprenoid biosynthesis. Proteins placed by automatic annotation (unreviewed entries).

Sub-pathway: isopentenyl diphosphate from (R)-mevalonate
Step 1 of 3: mevalonate kinase (EC 2.7.1.36). Genes: EUX98_g6778 (A0A4S4MPY5)
  (R)-mevalonate + ATP = (R)-5-phosphomevalonate + ADP + H(+) [RHEA:17065]
Step 2 of 3: phosphomevalonate kinase (EC 2.7.4.2). Genes: EUX98_g2380 (A0A4S4N7B9)
  (R)-5-phosphomevalonate + ATP = (R)-5-diphosphomevalonate + ADP [RHEA:16341]
